Organism: Brassica rapa
Source: PlantRegMap

Genes with the motif in their promoter (728):
LOC103830808 LOC103872759 LOC103863272 LOC103832645 LOC103856080 LOC103867356 LOC103867895 LOC103842862 LOC103869281 LOC103860331 LOC103838223 LOC103832283 LOC103854570 LOC103873990 LOC103872760 LOC103854013 LOC103871341 LOC103855222 LOC103865941 LOC103850794 LOC103831268 LOC103863913 LOC103857674 LOC103874163 LOC103863493
LOC103836037 LOC103853291 LOC103872000 LOC103842798 LOC103828592 LOC103872187 LOC103832353 LOC103836609 LOC103848933 LOC103868122 LOC103871077 LOC103861347 LOC103829250 LOC103847030 LOC103836494 LOC103828105 LOC103837675 LOC103851194 LOC103846310 LOC103847086 LOC103842148 LOC103833748 LOC103873463 LOC103861170 LOC103834101
LOC103848859 LOC103848375 LOC103837131 LOC103874444 LOC103835366 LOC103838224 LOC103827743 LOC103859886 LOC103851635 LOC103863397 LOC103855618 LOC103871645 LOC103840606 LOC103862273 LOC103832655 LOC103829234 TRNAV-AAC LOC103840978 LOC103869077 LOC103858516 LOC103835186 LOC103841849 LOC103828846 LOC103859405 LOC103853590
LOC103864001 LOC103866334 LOC103834121 LOC103862399 TRNAN-GUU LOC103859623 LOC103835899 LOC103870103 LOC103835468 LOC103869257 LOC103836710 LOC103832215 LOC103832051 LOC103834920 LOC103850769 LOC103858891 LOC103843972 LOC103838447 LOC103845674 LOC103868173 LOC103844350 LOC103859054 LOC103871025 LOC103832027 LOC103871124
LOC103874132 LOC103830175 LOC103844994 LOC103849442 LOC103851492 LOC103837936 LOC103848606 LOC103836574 LOC103844242 LOC103851050 LOC103847084 LOC103873718 LOC103870374 LOC103838384 LOC103873488 LOC103868994 LOC103855762 LOC103860044 LOC103849284 LOC103839450 LOC103843859 LOC103845804 LOC103856575 LOC103871274 LOC103829368
LOC103875443 LOC103830690 LOC103859325 LOC103832845 LOC103849596 LOC103863892 LOC103874297 LOC103852163 LOC103829223 LOC103835830 LOC103855766 LOC103851166 LOC103866623 LOC103861539 LOC103867230 LOC103846374 LOC103834065 LOC103866504 LOC103851079 LOC103850098 LOC103875259 LOC103844752 LOC103842441 LOC103852970 LOC103845414
LOC103867145 LOC103873059 LOC103850688 LOC103850975 LOC103835199 LOC103832629 LOC103855144 LOC103837585 LOC103868427 LOC103849563 LOC103846109 LOC103845810 LOC103870492 LOC103856869 LOC103862511 LOC103838200 LOC103847982 LOC103847138 LOC103864005 LOC103831314 LOC103850491 LOC103871465 LOC103830064 LOC103857495 LOC103849945
LOC103866705 LOC103869782 LOC103831261 LOC103833540 LOC103866331 LOC103864492 LOC103870511 LOC103827907 LOC103828982 LOC103847175 LOC103863993 LOC103859967 LOC103871013 LOC103836907 LOC103853068 LOC103838841 LOC103828961 LOC103872568 LOC103871578 LOC103841409 LOC103867530 LOC103851038 LOC103831544 LOC103870533 LOC103848972
LOC103859609 LOC103853031 LOC103855962 LOC103837931 LOC103864310 LOC103834828 LOC103846808 LOC103837950 LOC103863890 LOC103867030 LOC103841731 LOC103854441 LOC103828805 LOC103832091 LOC103827719 LOC103864186 LOC103859118 LOC103855881 LOC103830598 LOC103856653 LOC103853504 LOC103857409 LOC103868646 LOC103871481 LOC103829790
LOC103842562 LOC103833266 LOC103835692 TRNAV-UAC LOC103868841 LOC103828565 TRNAP-CGG TRNAE-UUC LOC103854532 LOC103855617 LOC103859686 LOC103859802 LOC103833790 LOC103851707 LOC103868271 LOC103871884 LOC103859512 LOC103849585 LOC103868947 LOC103856377 LOC103852910 LOC103870290 LOC103858083 LOC103840491 LOC103839925
LOC103854533 LOC103869703 LOC103848551 LOC103838823 LOC103873851 LOC103871480 LOC103834021 LOC103858002 LOC103843109 LOC103831396 LOC103836458 LOC103838351 LOC103840434 LOC103844309 LOC103829491 LOC103862342 LOC103848880 LOC103866385 LOC103845295 LOC103844056 LOC103854252 LOC103873562 LOC103860244 LOC103852296 LOC103829520
LOC103875460 LOC103854822 LOC103867468 LOC103830395 LOC103863575 LOC103849775 LOC103842224 LOC103873001 LOC103865283 LOC103858530 LOC103833526 LOC103838608 LOC103855853 LOC103855415 LOC103869515 LOC103851837 LOC103858932 LOC103874756 LOC103867549 LOC103867317 LOC103865210 LOC103837737 LOC103857455 LOC103834127 LOC103857555
LOC103845911 LOC103828670 LOC103837656 LOC103852533 LOC103847926 LOC103867063 LOC103835408 LOC103830845 LOC103866190 LOC103843521 LOC103861432 LOC103842816 LOC103874221 LOC103836194 LOC103852900 LOC103844323 LOC103859718 LOC103843347 LOC103869704 LOC103864211 LOC103864119 LOC103832768 LOC103861699 LOC103862694 LOC103874612
LOC103861632 LOC103827611 LOC103853597 LOC103865440 LOC103843916 LOC103865520 LOC103850165 LOC103838210 LOC103872182 LOC103852731 LOC103847273 LOC103859543 TRNAL-UAG LOC103866031 LOC103829428 LOC103829537 LOC103868722 LOC103847073 LOC103861281 LOC103835353 LOC103836410 LOC103830098 LOC103847097 LOC103850671 LOC103865593
LOC103866930 LOC103830568 LOC103859547 LOC103862383 LOC103830618 LOC103875260 LOC103868104 LOC103852295 LOC103865245 LOC103863729 LOC103860646 LOC103872336 LOC103852899 LOC103840861 LOC103837031 LOC103863205 LOC103844164 LOC103870251 LOC103833634 LOC103859138 LOC103833481 LOC103851570 LOC103859443 LOC103839711 LOC103859360
LOC103833166 LOC103838569 LOC103860270 LOC103837654 LOC103835977 LOC103852146 LOC103858504 LOC103864105 LOC103831636 LOC103838952 LOC103859905 LOC103846534 LOC103859596 LOC103847272 LOC103858717 LOC103852305 LOC103838394 LOC103850572 LOC103840283 LOC103865783 LOC103860982 LOC103855639 LOC103857250 LOC103872589 LOC103843974
LOC103848580 LOC103853073 LOC103866162 LOC103835288 LOC103847102 LOC103832374 LOC103868936 LOC103859750 LOC103859753 LOC103867876 LOC103848853 LOC103831750 LOC103854273 LOC103831542 LOC103865724 LOC103832347 LOC103848644 LOC103838810 LOC103850162 LOC103846196 LOC103845052 LOC103850992 LOC103864308 LOC103837662 LOC103848973
LOC103850580 LOC103836910 LOC103829553 LOC103853005 LOC103862636 LOC103839956 LOC103840240 LOC103856148 LOC103843115 LOC103847360 LOC103875102 LOC103830843 LOC103856249 LOC103863187 LOC103834992 LOC103841730 LOC103833624 LOC103850983 LOC103830022 LOC103836833 LOC103850956 LOC103841675 LOC103849312 LOC103868011 LOC103866932
LOC103842431 LOC103872088 LOC103834142 LOC103837740 LOC103830398 LOC103834126 LOC103848861 LOC103867427 LOC103837679 LOC103853321 LOC103852041 LOC103848731 LOC103832018 LOC103840811 LOC103870658 LOC103868205 LOC103838623 LOC103873721 LOC103831677 LOC103842641 LOC103837466 LOC103869789 LOC103847790 LOC103829384 LOC103852777
LOC103828962 LOC103861376 LOC103868595 LOC103840585 LOC103872404 LOC103862751 LOC103845893 LOC103843243 LOC103839113 LOC103860523 LOC103864187 LOC103831866 LOC103855404 LOC103836027 LOC103840019 LOC103853474 LOC103864319 LOC103853973 LOC103849953 LOC103859370 LOC103827753 LOC103832595 LOC103835531 LOC103835483 LOC103864036
LOC103874369 LOC103839908 LOC103872580 LOC103866726 LOC103847750 LOC103869980 LOC103858652 LOC103850450 LOC103868701 LOC103864412 LOC103859371 LOC103867146 LOC103848481 LOC103832435 LOC103836929 LOC103866669 LOC103850401 LOC103855932 LOC103831055 LOC103834190 LOC103874746 LOC103842065 LOC103840482 LOC103863893 LOC103851016
LOC103832766 LOC103860058 LOC103875337 LOC103847028 LOC103860319 LOC103866576 LOC103862645 LOC103856670 LOC103866315 LOC103872636 LOC103833722 LOC103829483 LOC103828178 LOC103860324 LOC103856329 LOC103835853 LOC103842383 LOC103867522 LOC103848074 LOC103828434 LOC103828203 LOC103847129 LOC103845469 LOC103869630 LOC103872157
LOC103838749 LOC103836007 LOC103857332 LOC103844681 LOC103841406 LOC103833073 LOC103844555 LOC103835365 LOC103856003 LOC103870605 LOC103852488 LOC103848172 LOC103871441 LOC103861516 LOC103858645 LOC103835471 LOC103870530 LOC103843383 LOC103871453 LOC103830902 LOC103854565 LOC103863891 LOC103838959 LOC103852103 LOC103841689
LOC103857010 LOC103845023 LOC103836122 LOC103843890 LOC103842896 LOC103855939 LOC103834651 LOC103827526 LOC103843645 LOC103847074 TRNAA-UGC LOC103848729 LOC103840772 LOC103857823 LOC103840487 LOC103866724 LOC103867244 LOC103851314 LOC103866119 LOC103855751 LOC103866931 LOC103870810 LOC103839912 LOC103840480 LOC103838290
LOC103837937 LOC103839160 LOC103859363 LOC103869264 LOC103831217 LOC103863165 LOC103834701 LOC103850744 LOC103851214 LOC103867763 LOC103866745 LOC103870837 LOC103835551 LOC103869034 LOC103833582 LOC103858515 LOC103870092 LOC103832065 LOC103854751 LOC103863266 LOC103856943 LOC103844644 LOC103865289 LOC103846163 LOC103836434
LOC103865192 LOC103842508 LOC103863708 LOC103848692 LOC103849458 LOC103841732 LOC103837227 LOC103864293 LOC103838618 LOC103868567 LOC103863673 LOC103832635 LOC103831237 LOC103834680 LOC103861567 LOC103840249 LOC103835904 LOC103844587 LOC103866953 LOC103875362 LOC103849031 LOC103836454 LOC103871240 LOC103850798 LOC103842522
LOC103830399 LOC103851088 LOC103856784 LOC103842620 LOC103855416 LOC103836914 LOC103851522 LOC103835711 LOC103870923 LOC103857290 LOC103846875 LOC103836147 LOC103830839 LOC103870081 LOC103833731 LOC103846484 LOC103837268 LOC103836260 LOC103845612 LOC103869332 LOC103836285 LOC103847027 LOC103839752 LOC103870644 LOC103848628
LOC103833380 LOC103867094 LOC103850995 LOC103827608 LOC103852036 LOC103869526 LOC103835478 TRNAA-AGC TRNAM-CAU LOC103862536 LOC103833723 LOC103850074 LOC103850575 LOC103865282 LOC103832101 LOC103866772 LOC103831683 LOC103860320 LOC103849153 LOC103830240 LOC103867057 LOC103842813 LOC103854813 LOC103834039 LOC103827562
LOC103866448 LOC103862382 LOC103844932 LOC103874465 LOC103858344 LOC103831682 LOC103829650 LOC103838847 LOC103855478 LOC103841109 LOC103844304 LOC103865667 LOC103868482 LOC103830144 LOC103836036 LOC103839090 LOC103836149 LOC103865658 LOC103866999 LOC103854098 LOC103840174 LOC103833928 LOC103868825 LOC103842701 LOC103838528
LOC103858828 LOC103866227 LOC103834253

Regulon: LOC103861560 targets
